Fatty acid beta-oxidation in Aspergillus tamarii

Class: Lipid metabolism. Proteins placed by automatic annotation (unreviewed entries).

Member: enoyl-CoA hydratase 2 (EC 4.2.1.119); (3R)-hydroxyacyl-CoA dehydrogenase (EC 1.1.1.n12). Genes: BDV40DRAFT_172735 (A0A5N6UVE7)
  a (3R)-3-hydroxyacyl-CoA = a (2E)-enoyl-CoA + H2O [RHEA:26526]
  a (3R)-3-hydroxyacyl-CoA + NAD(+) = a 3-oxoacyl-CoA + NADH + H(+) [RHEA:32711]
Other members. Genes: BDV40DRAFT_308808 (A0A5N6UFN9), BDV40DRAFT_288559 (A0A5N6UVC3), BDV40DRAFT_2181 (A0A5N6VC58)
